Lipopolysaccharide biosynthesis in Rickettsia felis str. Pedreira

Class: Bacterial outer membrane biogenesis. Proteins placed by automatic annotation (unreviewed entries).

Member: 3-deoxy-8-phosphooctulonate synthase (EC 2.5.1.55). Genes: kdsA (RFEPED_0489, A0A0F3MR39)
  D-arabinose 5-phosphate + phosphoenolpyruvate + H2O = 3-deoxy-alpha-D-manno-2-octulosonate-8-phosphate + phosphate [RHEA:14053]
